One subsystem of EMBL GEMs Geobacillus icigianus G1w1, a genome-scale metabolic model of Geobacillus icigianus G1w1: 8 reactions and 7 genes.
The model file names no subsystems; reactions are grouped by the subsystem or pathway that their identifiers have in BiGG, VMH, KEGG or MetaCyc, so a group may be only a fragment of its pathway.

reaction | equation | compartment | EC | gene rule | PMID
Glucose 6-phosphate dehydrogenase | D-Glucose 6-phosphate + NADP+ <=> 6-phospho-D-glucono-1,5-lactone + H+ + NADPH | cytosol | 1.1.1.49 | WP_033023554.1 | -
Glucose 6 phosphate isomerase | D-Glucose 6-phosphate <=> Beta D glucose 6 phosphate | cytosol | 5.3.1.9 | WP_033018714.1 | -
Phosphogluconate dehydrogenase | 6-Phospho-D-gluconate + NADP+ => CO2 + NADPH + D-Ribulose 5-phosphate | cytosol | 1.1.1.44 | WP_033023567.1 | -
Ribulose 5-phosphate 3-epimerase | D-Ribulose 5-phosphate <=> D-Xylulose 5-phosphate | cytosol | 5.1.3.1 | WP_033022912.1 | -
Transketolase | Alpha-D-Ribose 5-phosphate + D-Xylulose 5-phosphate <=> Glyceraldehyde 3-phosphate + Sedoheptulose 7-phosphate | cytosol | 2.2.1.1 | WP_033023219.1 | -
Transaldolase | Glyceraldehyde 3-phosphate + Sedoheptulose 7-phosphate <=> D-Erythrose 4-phosphate + D-Fructose 6-phosphate | cytosol | 2.2.1.2 | WP_033020535.1 | -
Transketolase | D-Erythrose 4-phosphate + D-Xylulose 5-phosphate <=> D-Fructose 6-phosphate + Glyceraldehyde 3-phosphate | cytosol | 2.2.1.1 | WP_033023219.1 | -
Ribose-5-phosphate isomerase | Alpha-D-Ribose 5-phosphate <=> D-Ribulose 5-phosphate | cytosol | 5.3.1.6 | WP_033020509.1 | -

Subsystem: Pentose phosphate pathway